Organism: Chenopodium quinoa
Source: MapMan bin assignment (MapMan store resource 546)

Genes assigned to this bin (2):
- aur62016132-ra
- aur62041405-ra

MapMan bin: Cell division > meiotic recombination > meiotic crossover > class I interference-sensitive crossover pathway > PP4 phosphatase complex > regulatory component PP4R3
Identifier: 13.3.5.1.11.3
Parent bin: Cell division > meiotic recombination > meiotic crossover > class I interference-sensitive crossover pathway > PP4 phosphatase complex
